Organism: Malus domestica
Source: MapMan bin assignment (PLAZA 5.0)

Gamma-lyase (4):
MD06G1118700, MD14G1126800, MD10G1269200, MD11G1108600

MapMan bin: Amino acid metabolism > degradation > methionine
Identifier: 4.2.9
Parent bin: Amino acid metabolism > degradation
Child terms with annotated genes: Amino acid metabolism > degradation > methionine > methionine gamma-lyase (4)
